Organism: Afipia clevelandensis ATCC 49720. Proteins placed by automatic annotation (unreviewed entries).

Sub-pathway: AMP from ADP
Step 1 of 1: adenylate kinase (EC 2.7.4.3). Genes: adk (HMPREF9696_04185, K8NTZ9), adk (HMPREF9696_01414, K8PHC2)
  AMP + ATP = 2 ADP [RHEA:12973]

Sub-pathway: AMP from adenine
Step 1 of 1: adenine phosphoribosyltransferase (EC 2.4.2.7). Genes: apt (HMPREF9696_03825, K8P359)
  AMP + diphosphate = 5-phospho-alpha-D-ribose 1-diphosphate + adenine [RHEA:16609]

Pathway: AMP biosynthesis via salvage pathway (purine metabolism) in Afipia clevelandensis ATCC 49720.
